# Escherichia coli O157:H7 SS NE 1040-1

Carbohydrate-active enzymes of this genome, by CAZy family (locus or protein name [GenBank protein]).
Taxonomy ID: 83334
Lineage: cellular organisms; Bacteria; Pseudomonadati; Pseudomonadota; Gammaproteobacteria; Enterobacterales; Enterobacteriaceae; Escherichia; Escherichia coli
Glycoside Hydrolases (GH) in 57 proteins; GlycosylTransferases (GT) in 46 proteins; Carbohydrate Esterases (CE) in 5 proteins; Carbohydrate-Binding Modules (CBM) in 8 proteins

GH1
  E4U78_05750 [QJZ76575.1]
  E4U78_04705 [QJZ76391.1]
GH2
  E4U78_22380 [QJZ79515.1]
  E4U78_03780 (EbgA) [QJZ76234.1]
GH3
  E4U78_17265 (NagZ) [QJZ78601.1]
  E4U78_08970 (BglX) [QJZ77159.1]
GH4
  E4U78_00320 [QJZ75588.1]
  E4U78_12405 [QJZ77754.1]
  E4U78_25975 (MelA) [QJZ80156.1]
GH8
  E4U78_01425 (BcsZ) [QJZ75792.1]
GH13
  E4U78_25345 (TreC) [QJZ80041.1]
  E4U78_14155 (fragment) [QJZ78062.1]
  E4U78_11235 (AmyA) [QJZ77539.1]
  E4U78_01185 (MalS) [QJZ75748.1]
  E4U78_14150 (fragment) [QJZ78061.1]
GH23
  E4U78_06570 (MltF) [QJZ76712.1]
  E4U78_16235 (EmtA) [QJZ78417.1]
  E4U78_04360 (MltC) [QJZ80556.1]
  E4U78_24620 (SltY) [QJZ79916.1]
GH23+CBM50+CBM50
  E4U78_23505 (MltD) [QJZ79713.1]
GH24
  E4U78_10855 [QJZ77476.1]
  E4U78_20150 [QJZ79111.1]
  E4U78_13665 [QJZ77980.1]
  E4U78_07070 [QJZ76810.1]
  E4U78_06190 (fragment) [QJZ76647.1]
  E4U78_09220 [QJZ77202.1]
  E4U78_10260 [QJZ77384.1]
  E4U78_18735 [QJZ78858.1]
  E4U78_17030 [QJZ78560.1]
  E4U78_12925 [QJZ77854.1]
  E4U78_15340 [QJZ78281.1]
  E4U78_15755 [QJZ78341.1]
GH25
  E4U78_09530 [QJZ77257.1]
GH31
  E4U78_27400 (YihQ) [QJZ80410.1]
  E4U78_00760 (YicI) [QJZ75668.1]
GH32
  E4U78_07840 [QJZ76948.1]
GH37
  E4U78_01485 (TreF) [QJZ75804.1]
GH63
  E4U78_03760 [QJZ76230.1]
GH65
  E4U78_14190 (YcjT) [QJZ78068.1]
GH73
  E4U78_17400 (FlgJ) [QJZ78628.1]
GH77
  E4U78_02200 (MalQ) [QJZ75939.1]
GH102
  E4U78_05250 (MltA) [QJZ76483.1]
GH103
  E4U78_05825 [QJZ76588.1]
GH104
  E4U78_16570 [QJZ78479.1]
  E4U78_23085 [QJZ79635.1]
GH127
  E4U78_01155 [QJZ75743.1]
GH186
  E4U78_17560 (MdoG) [QJZ80697.1]
  E4U78_14515 [QJZ78130.1]
GHnc
  E4U78_05030 [QJZ76445.1]
  E4U78_01190 [QJZ75749.1]
  E4U78_28280 [QJZ80815.1]
  E4U78_00540 (EtgA) [QJZ75628.1]
  E4U78_17320 (YceG) [QJZ78612.1]
GT1
  E4U78_17775 [QJZ78692.1]
GT2
  E4U78_01415 (BcsA) [QJZ75790.1]
  E4U78_01830 [QJZ75866.1]
  E4U78_09760 (WcaE) [QJZ77298.1]
  E4U78_18300 (PgaC) [QJZ78781.1]
  E4U78_09740 (WcaA) [QJZ77294.1]
  E4U78_09845 [QJZ77314.1]
  E4U78_00955 (WaaH) [QJZ75706.1]
  E4U78_17555 (MdoH) [QJZ78657.1]
  E4U78_08355 (ArnC) [QJZ77045.1]
  E4U78_09835 [QJZ77312.1]
GT4
  E4U78_00915 [QJZ75698.1]
  E4U78_09785 (WcaI) [QJZ77302.1]
  E4U78_00890 [QJZ75693.1]
  E4U78_28585 [QJZ80868.1]
  E4U78_09860 [QJZ77317.1]
  E4U78_09815 (WcaL) [QJZ77308.1]
GT5
  E4U78_02120 (GlgA) [QJZ75924.1]
GT8
  E4U78_00910 [QJZ75697.1]
  E4U78_00900 (WaaO) [QJZ75695.1]
GT9
  E4U78_00885 (RfaQ) [QJZ75692.1]
  E4U78_00930 (RfaF) [QJZ75701.1]
  E4U78_00925 (RfaC) [QJZ75700.1]
GT19
  E4U78_23655 (LpxB) [QJZ79737.1]
GT20
  E4U78_11565 (OtsA) [QJZ77596.1]
GT26
  E4U78_27845 (RffM) [QJZ80484.1]
GT28
  E4U78_24100 (MurG) [QJZ79822.1]
GT30
  E4U78_00880 [QJZ75691.1]
GT35
  E4U78_02195 (MalP) [QJZ75938.1]
  E4U78_02125 [QJZ75925.1]
GT44
  E4U78_04250 (fragment) [QJZ76317.1]
  E4U78_28765 (ToxB) [QJZ80891.1]
GT51
  E4U78_06775 (PbpC) [QJZ76752.1]
  E4U78_02300 (MrcA) [QJZ75959.1]
  E4U78_23815 (MrcB) [QJZ79767.1]
  E4U78_03110 (MtgA) [QJZ76108.1]
GT56
  E4U78_27855 (RffT) [QJZ80486.1]
GT83
  E4U78_08340 (ArnT) [QJZ77042.1]
GT119
  E4U78_20990 (MrdB) [QJZ79252.1]
  E4U78_24105 (FtsW) [QJZ79823.1]
GT120
  E4U78_27850 (WzyE) [QJZ80485.1]
GT121
  E4U78_00920 (RfaL) [QJZ75699.1]
GTnc
  E4U78_21370 (NrfB) [QJZ79323.1]
  E4U78_09750 (WcaC) [QJZ77296.1]
  E4U78_20020 (Nleb2) [QJZ79089.1]
  E4U78_04265 (NleB) [QJZ76319.1]
CE4+GH153
  E4U78_18295 (PgaB) [QJZ78780.1]
CE8
  E4U78_20270 [QJZ79130.1]
CE9
  E4U78_20805 (NagA) [QJZ79225.1]
  E4U78_03490 (NagA) [QJZ76177.1]
CE11
  E4U78_24070 (LpxC) [QJZ79816.1]
CBM34+GH13
  E4U78_22100 (MalZ) [QJZ79461.1]
CBM48+GH13
  E4U78_02110 (GlgX) [QJZ75922.1]
  E4U78_02105 (GlgB) [QJZ75921.1]
CBM50
  E4U78_11760 (MepM) [QJZ77632.1]
  E4U78_06020 (KbP) [QJZ76621.1]
  E4U78_04890 [QJZ76425.1]
  E4U78_05630 (NlpD) [QJZ76552.1]